Organism: Arabidopsis thaliana
Source: MapMan bin assignment (MapMan store resource 532)

Genes assigned to this bin (1):
- RPN13 (regulatory particle non-ATPase 13)

MapMan bin: Protein homeostasis > ubiquitin-proteasome system > 26S proteasome > 19S regulatory particle > base subcomplex > regulatory component RPN13
Identifier: 19.2.5.2.1.10
Parent bin: Protein homeostasis > ubiquitin-proteasome system > 26S proteasome > 19S regulatory particle > base subcomplex
